MapMan bin: Protein biosynthesis > mRNA quality control > NMD Nonsense-Mediated Decay > eRF1-eRF3 aberrant mRNA detection complex > component eRF1
Species: Prasinoderma coloniale
Database: MapMan bin assignment (PLAZA 5.0)
Identifier: 17.3.2.1.1
Parent bin: Protein biosynthesis > mRNA quality control > NMD Nonsense-Mediated Decay > eRF1-eRF3 aberrant mRNA detection complex

Genes assigned to this bin (1):
- PRCOL_00003265
